Malonyl-CoA biosynthesis in Vibrio vulnificus CMCP6

Class: Lipid metabolism. Proteins placed by automatic annotation (unreviewed entries).

Sub-pathway: malonyl-CoA from acetyl-CoA
Step 1 of 1: biotin carboxylase (EC 6.3.4.14). Genes: accC (VV1_1234, A0A3Q0L3A7)
  N(6)-biotinyl-L-lysyl-[protein] + hydrogencarbonate + ATP = N(6)-carboxybiotinyl-L-lysyl-[protein] + ADP + phosphate + H(+) [RHEA:13501]
